One subsystem of Vibrio_splendidus_S43_bc38__testmultiplegenomes_RAST_fbamodel_SEED_model (TheMEMOLab/SalmonMicrobialGenomeAtlas_SMGA), a genome-scale metabolic model of Vibrio splendidus: 12 reactions and 10 genes.
The model file names no subsystems; reactions are grouped by the subsystem or pathway that their identifiers have in BiGG, VMH, KEGG or MetaCyc, so a group may be only a fragment of its pathway.

reaction | equation | compartment | EC | gene rule | PMID
pyridoxine 5'-phosphate synthase | 1-deoxy-D-xylulose5-phosphate + 3-Amino-2-oxopropyl phosphate → 2 H2O + Phosphate + H+ + Pyridoxine phosphate | cytosol_0 | 2.6.99.2 | Vibrio_splendidus_S43_bc38__testmultiplegenomes.RAST.CDS.461 | -
Pyridoxine 5-phosphate:oxygen oxidoreductase (deaminating) | O2 + Pyridoxine phosphate → Pyridoxal phosphate + H2O2 | cytosol_0 | 1.4.3.5 | Vibrio_splendidus_S43_bc38__testmultiplegenomes.RAST.CDS.4340 | -
pyridoxal-5'-phosphate phosphohydrolase | H2O + Pyridoxal phosphate → Phosphate + Pyridoxal | cytosol_0 | 3.1.3.74 | Vibrio_splendidus_S43_bc38__testmultiplegenomes.RAST.CDS.81 | -
ATP:pyridoxal 5'-phosphotransferase | ATP + Pyridoxal → ADP + Pyridoxal phosphate + H+ | cytosol_0 | 2.7.1.35 | Vibrio_splendidus_S43_bc38__testmultiplegenomes.RAST.CDS.3457 | -
D-erythrose 4-phosphate:NAD+ oxidoreductase | H2O + NAD + D-Erythrose4-phosphate → NADH + 2 H+ + 4-Phosphoerythronate | cytosol_0 | 1.2.1.72 | Vibrio_splendidus_S43_bc38__testmultiplegenomes.RAST.CDS.432 | -
4-phospho-D-erythronate:NAD+ 2-oxidoreductase | NAD + 4-Phosphoerythronate ⇌ NADH + H+ + 2-Oxo-3-hydroxy-4-phosphobutanoate | cytosol_0 | 1.1.1.290 | Vibrio_splendidus_S43_bc38__testmultiplegenomes.RAST.CDS.903 | -
O-Phospho-4-hydroxy-L-threonine:2-oxoglutarate aminotransferase | 2-Oxoglutarate + 4-(Phosphonooxy)-threonine ⇌ L-Glutamate + 2-Oxo-3-hydroxy-4-phosphobutanoate | cytosol_0 | 2.6.1.52 | Vibrio_splendidus_S43_bc38__testmultiplegenomes.RAST.CDS.1992 or Vibrio_splendidus_S43_bc38__testmultiplegenomes.RAST.CDS.1991 | -
NAD-dependent threonine 4-phosphate dehydrogenase | NAD + 4-(Phosphonooxy)-threonine ⇌ NADH + H+ + 2-Amino-3-oxo-4-phosphonooxybutyrate | cytosol_0 | 1.1.1.262 | Vibrio_splendidus_S43_bc38__testmultiplegenomes.RAST.CDS.2881 | -
O-Phospho-4-hydroxy-L-threonine phospho-lyase (adding water) | H2O + 4-(Phosphonooxy)-threonine → Phosphate + 4-Hydroxy-L-threonine | cytosol_0 | 4.2.3.1 | Vibrio_splendidus_S43_bc38__testmultiplegenomes.RAST.CDS.2767 | -
ATP pyridoxine 5 phosphotransferase | ATP + Pyridoxol → ADP + H+ + Pyridoxine phosphate | cytosol_0 | 2.7.1.-, 2.7.1.35 | Vibrio_splendidus_S43_bc38__testmultiplegenomes.RAST.CDS.3457 | -
ATP:pyridoxal 5'-phosphotransferase | ATP + PM → ADP + H+ + Pyridoxamine phosphate | cytosol_0 | 2.7.1.35 | Vibrio_splendidus_S43_bc38__testmultiplegenomes.RAST.CDS.3457 | -
Pyridoxamine-5'-phosphate:oxygen oxidoreductase (deaminating) | H2O + O2 + Pyridoxamine phosphate → NH3 + Pyridoxal phosphate + H2O2 | cytosol_0 | 1.4.3.5 | Vibrio_splendidus_S43_bc38__testmultiplegenomes.RAST.CDS.4340 | -

Genes: Vibrio_splendidus_S43_bc38__testmultiplegenomes.RAST.CDS.461, Vibrio_splendidus_S43_bc38__testmultiplegenomes.RAST.CDS.432, Vibrio_splendidus_S43_bc38__testmultiplegenomes.RAST.CDS.4340, Vibrio_splendidus_S43_bc38__testmultiplegenomes.RAST.CDS.2881, Vibrio_splendidus_S43_bc38__testmultiplegenomes.RAST.CDS.81, Vibrio_splendidus_S43_bc38__testmultiplegenomes.RAST.CDS.903, Vibrio_splendidus_S43_bc38__testmultiplegenomes.RAST.CDS.3457, Vibrio_splendidus_S43_bc38__testmultiplegenomes.RAST.CDS.2767, Vibrio_splendidus_S43_bc38__testmultiplegenomes.RAST.CDS.1992, Vibrio_splendidus_S43_bc38__testmultiplegenomes.RAST.CDS.1991

Subsystem: Vitamin B6 metabolism